Pathway: Fructose and mannose metabolism - Planctopirus ephydatiae
KEGG pathway peh00051
Organism: Planctopirus ephydatiae (Prokaryotes > Bacteria > Planctomycetota > Planctopirus)
Projected from a reference pathway through KEGG orthologs, so not all of it need apply to this organism.
Class: Metabolism > Carbohydrate metabolism

GDP-Man biosynthesis, Fru-6P => GDP-Man (module M01000, complete in this genome):
(1) D-Fructose 6-phosphate <=> D-Mannose 6-phosphate. D-Mannose 6-phosphate <=> D-Fructose 6-phosphate (R00772, EC 5.3.1.8). Catalysed by mannose-6-phosphate isomerase: gmuF (Spb1_22910).
(2) D-Mannose 6-phosphate <=> D-Mannose 1-phosphate (R01818, EC 5.4.2.8). Catalysed by phosphomannomutase: algC_2 (Spb1_19730); phosphomannomutase / phosphoglucomutase: algC_1 (Spb1_03100).
(3) D-Mannose 1-phosphate => GDP-mannose. GTP + D-Mannose 1-phosphate <=> Diphosphate + GDP-mannose (R00885, EC 2.7.7.13). Catalysed by mannose-1-phosphate guanylyltransferase: manC (Spb1_36940).

Further reactions:
  GDP-mannose => GDP-4-dehydro-6-deoxy-D-mannose. GDP-mannose <=> GDP-4-dehydro-6-deoxy-D-mannose + H2O (R00888, EC 4.2.1.47). Catalysed by GDPmannose 4,6-dehydratase: gmd (Spb1_00020).
  D-Fructose => D-Fructose 6-phosphate. ATP + D-Fructose <=> ADP + D-Fructose 6-phosphate (R00760, EC 2.7.1.4). Catalysed by fructokinase: iolC_2 (Spb1_28270).
  D-Fructose 6-phosphate => D-Fructose 1,6-bisphosphate. ATP + D-Fructose 6-phosphate <=> ADP + D-Fructose 1,6-bisphosphate (R00756, EC 2.7.1.11). Catalysed by ATP-dependent phosphofructokinase / diphosphate-dependent phosphofructokinase: pfp_1 (Spb1_08320), pfp_2 (Spb1_33820), pfkA (Spb1_34390).
  D-Fructose 1,6-bisphosphate => D-Fructose 6-phosphate. D-Fructose 1,6-bisphosphate + H2O <=> D-Fructose 6-phosphate + Orthophosphate (R00762, EC 3.1.3.11). Catalysed by fructose-1,6-bisphosphatase II: glpX (Spb1_24160).
  D-Fructose 6-phosphate <=> D-Fructose 1,6-bisphosphate. Diphosphate + D-Fructose 6-phosphate <=> Orthophosphate + D-Fructose 1,6-bisphosphate (R00764, EC 2.7.1.90). Catalysed by ATP-dependent phosphofructokinase / diphosphate-dependent phosphofructokinase: pfp_1, pfp_2, pfkA.
  D-Fructose 1,6-bisphosphate <=> D-Glyceraldehyde 3-phosphate. D-Fructose 1,6-bisphosphate <=> Glycerone phosphate + D-Glyceraldehyde 3-phosphate (R01068, EC 4.1.2.13). Catalysed by fructose-bisphosphate aldolase, class II: fba (Spb1_29310).
  D-Glyceraldehyde 3-phosphate <=> Glycerone phosphate (R01015, EC 5.3.1.1). Catalysed by triosephosphate isomerase (TIM): Spb1_28690.
  D-Fructose 1-phosphate <=> Glycerone phosphate + D-Glyceraldehyde (R02568, EC 4.1.2.13). Catalysed by fructose-bisphosphate aldolase, class II: fba.
  L-Rhamnulose => L-Rhamnulose 1-phosphate. ATP + L-Rhamnulose <=> ADP + L-Rhamnulose 1-phosphate (R03014, EC 2.7.1.5). Catalysed by rhamnulokinase: rhaB (Spb1_00110).
  alpha-D-Glucose <=> D-Fructose (R00878, EC 5.3.1.5). Catalysed by xylose isomerase: xylA (Spb1_19440).
  L-Fuculose 1-phosphate => (S)-Lactaldehyde + Glycerone phosphate. L-Fuculose 1-phosphate <=> Glycerone phosphate + (S)-Lactaldehyde (R02262, EC 4.1.2.17). Catalysed by L-fuculose-phosphate aldolase: mtnB (Spb1_25970).
  D-Allose 6-phosphate <=> D-Allulose 6-phosphate (R09030, EC 5.3.1.6). Catalysed by ribose 5-phosphate isomerase B: ywlF (Spb1_33650), rpiB (Spb1_34550).
  L-Fuconate => 2-Dehydro-3-deoxy-L-fuconate. L-Fuconate <=> 2-Dehydro-3-deoxy-L-fuconate + H2O (R03688, EC 4.2.1.68). Catalysed by L-fuconate dehydratase: Spb1_18500.
  alpha-L-Fucopyranose <=> beta-L-Fucopyranose (R10764, EC 5.1.3.29). Catalysed by L-fucose mutarotase: fucU (Spb1_24970).

Compounds on the reference map, across all species:
D-Fructose 6-phosphate; D-Fructose; GDP-mannose; Glycerone phosphate; D-Glyceraldehyde 3-phosphate; D-Mannose; (S)-Lactate; L-Sorbose; alpha-D-Glucose; D-Mannose 6-phosphate; GDP-L-fucose; D-Fructose 1,6-bisphosphate; Mannitol; (S)-Lactaldehyde; Mannan; L-Rhamnose; D-Glyceraldehyde; D-Mannose 1-phosphate; D-Mannitol 1-phosphate; beta-D-Fructose 2,6-bisphosphate; D-Sorbitol; L-Rhamnulose; GDP-D-mannuronate; L-Fucose; D-Fructose 1-phosphate; Sorbitol 6-phosphate; L-Fuculose 1-phosphate; L-Rhamnulose 1-phosphate; GDP-4-dehydro-6-deoxy-D-mannose; Fructan; D-Allose; L-Fuconate; L-Fuculose; (Alginate)n; L-Rhamnonate; L-Rhamnofuranose; 1,4-beta-D-Mannan; Sorbose 1-phosphate; D-Allose 6-phosphate; GDP-6-deoxy-D-talose; L-Fucose 1-phosphate; L-Rhamnono-1,4-lactone; GDP-6-deoxy-D-mannose; beta-D-Fructose 2-phosphate; 2-Dehydro-3-deoxy-L-fuconate; 2-Dehydro-3-deoxy-L-rhamnonate; (beta-D-Mannuronate)n; Oligouronide with 4-deoxy-alpha-L-erythro-hex-4-enopyranuronosyl group; ADP-mannose; 2-(alpha-D-Mannosyl)-3-phosphoglycerate; 2-O-(alpha-D-Mannosyl)-D-glycerate; L-Fucono-1,5-lactone; D-Allulose 6-phosphate; 2,4-Diketo-3-deoxy-L-fuconate; beta-L-Fucopyranose

Modules complete in this genome:
  GDP-Man biosynthesis, Fru-6P => GDP-Man (M01000)

Related pathways:
  Glycolysis / Gluconeogenesis; Galactose metabolism; Ascorbate and aldarate metabolism; Amino sugar and nucleotide sugar metabolism; Pyruvate metabolism
